Ribosome - Enterococcus faecalis D32
KEGG pathway efd03010
Organism: Enterococcus faecalis D32 (Prokaryotes > Bacteria > Bacilli > Enterococcus)
Genes are placed on KEGG's reference pathway by orthology. The organism may not use every step.
Class: Genetic Information Processing > Translation

[Genes]
EFD32_1291: 30S ribosomal protein S1-like protein [K02945]
EFD32_2019: ribosomal protein S2 [K02967]
EFD32_0157: ribosomal protein S3 [K02982]
EFD32_2650: ribosomal protein S4 [K02986]
EFD32_0168: ribosomal protein S5 [K02988]
EFD32_0007: ribosomal protein S6 [K02990]
EFD32_0144: ribosomal protein S7 [K02992]
EFD32_0165: 30S ribosomal protein S8 (BS8) [K02994]
EFD32_2785: 30S ribosomal protein S9 [K02996]
EFD32_0150: ribosomal protein S10 [K02946]
EFD32_0175: 30S ribosomal protein S11 [K02948]
EFD32_0143: ribosomal protein S12 [K02950]
EFD32_0174: 30S ribosomal protein S13 [K02952]
EFD32_2770: ribosomal protein S14p/S29e family protein [K02954]
EFD32_0164: ribosomal protein S14p/S29e family protein [K02954]
EFD32_2645: hypothetical protein [K02956]
EFD32_1430: ribosomal protein S16 [K02959]
EFD32_0160: 30S ribosomal protein S17 (BS16) [K02961]
EFD32_0009: ribosomal protein S18 [K02963]
EFD32_0155: ribosomal protein S19 [K02965]
EFD32_2060: ribosomal protein S20 [K02968]
EFD32_2034: ribosomal protein S21 [K02970]
EFD32_2334: ribosomal protein L1 [K02863]
EFD32_0154: ribosomal protein L2 [K02886]
EFD32_0151: 50S ribosomal protein L3 [K02906]
EFD32_0152: 50S ribosomal protein L4 [K02926]
EFD32_0163: 50S ribosomal protein L5 (BstL5) (BL5) [K02931]
EFD32_0166: 50S ribosomal protein L6 (BL10) [K02933]
EFD32_2332: ribosomal protein L7/L12 [K02935]
EFD32_0011: ribosomal protein L9 [K02939]
EFD32_2333: ribosomal protein L10 family protein [K02864]
EFD32_2335: ribosomal protein L11 [K02867]
EFD32_2786: ribosomal protein L13 [K02871]
EFD32_0161: ribosomal protein L14 [K02874]
EFD32_0170: ribosomal protein L15 [K02876]
EFD32_0158: ribosomal protein L16 [K02878]
EFD32_0177: ribosomal protein L17 [K02879]
EFD32_0167: ribosomal protein L18 [K02881]
EFD32_1561: ribosomal protein L19 [K02884]
EFD32_0727: ribosomal protein L20 [K02887]
EFD32_0783: ribosomal protein L21 [K02888]
EFD32_0156: ribosomal protein L22 [K02890]
EFD32_0153: 50S ribosomal protein L23 [K02892]
EFD32_0162: ribosomal protein L24 [K02895]
EFD32_0631: ribosomal protein L25, Ctc-form [K02897]
EFD32_0785: ribosomal protein L27 [K02899]
EFD32_2692: ribosomal protein L28 [K02902]
EFD32_0159: ribosomal protein L29 [K02904]
EFD32_0169: ribosomal protein L30 [K02907]
EFD32_0978: ribosomal protein L31 [K02909]
EFD32_0861: ribosomal protein L32 [K02911]
EFD32_2346: ribosomal protein L33 [K02913]
EFD32_2458: ribosomal protein L33 [K02913]
EFD32_2771: ribosomal protein L33 [K02913]
rpmH (EFD32_2890): ribosomal protein L34 [K02914]
EFD32_0726: ribosomal protein L35 [K02916]
EFD32_r001: 16S ribosomal RNA [K01977]
EFD32_r009: 16S ribosomal RNA [K01977]
EFD32_r012: 16S ribosomal RNA [K01977]
EFD32_r004: 16S ribosomal RNA [K01977]
EFD32_r002: 23S ribosomal RNA [K01980]
EFD32_r011: 23S ribosomal RNA [K01980]
EFD32_r005: 23S ribosomal RNA [K01980]
EFD32_r008: 23S ribosomal RNA [K01980]
EFD32_r006: 5S ribosomal RNA [K01985]
EFD32_r010: 5S ribosomal RNA [K01985]
EFD32_r007: 5S ribosomal RNA [K01985]
EFD32_r003: 5S ribosomal RNA [K01985]
